EMBL GEMs Mycoplasma sturni DSM 22021: genome-scale metabolic model of Mycoplasma sturni DSM 22021
Built automatically with CarveMe from the RefSeq genome (Machado et al. 2018, PMID 30192979).

The model has 506 reactions, 429 metabolites and 93 genes. Metabolites by compartment: cytosol 308, extracellular space 76, periplasm 45.
The model file names no subsystems; reactions are grouped by the subsystem or pathway that their identifiers have in BiGG, VMH, KEGG or MetaCyc, so a group may be only a fragment of its pathway.

Subsystems (reactions, genes):
- Glycerophospholipid metabolism: 78, 8
- Exchange and demand reactions: 76, 0
- Nucleotide Salvage Pathway: 47, 16
- Transport: 47, 12
- Alternate Carbon Metabolism: 29, 15
- Transport, Inner Membrane: 28, 2
- Cofactor and Prosthetic Group Biosynthesis: 28, 11
- Transport, extracellular: 23, 3
- Cell Envelope Biosynthesis: 15, 0
- Glycolysis / Gluconeogenesis: 13, 15
- Membrane Lipid Metabolism: 12, 0
- Methionine Metabolism: 9, 4
- Transport, Outer Membrane Porin: 7, 0
- Folate Metabolism: 7, 2
- Pyruvate metabolism: 5, 4
- Oxidative Phosphorylation: 5, 3
- Fatty acid synthesis: 5, 0
- Pentose phosphate pathway: 5, 4
- Reactions with no subsystem: 5, 2
- Alanine and Aspartate Metabolism: 3, 1
- Butanoate metabolism: 3, 1
- Purine metabolism: 3, 1
- Pyrimidine metabolism: 3, 1
- Sterol Biosynthesis: 3, 0
- Inorganic Ion Transport and Metabolism: 3, 1
- Nucleotides and nucleic acids: 2, 1
- Nucleotide Metabolism: 2, 1
- Nucleotides: 2, 1
- Cysteine Metabolism: 2, 2
- Aromatic Compound degradation: 2, 0
- Glycine, serine and threonine metabolism: 2, 0
- Transport, Outer Membrane: 2, 0
- Glycine and Serine Metabolism: 2, 1
- NAD Metabolism: 2, 2
- Histidine metabolism: 2, 1
- Biomass and maintenance functions: 2, 3
- Gluconeogenesis: 2, 1
- Anaplerotic Reactions: 2, 1
- Glycine, serine, alanine, and threonine metabolism: 2, 1
- Arginine and proline metabolism: 1, 1
- Sulfur metabolism: 1, 0
- Urea cycle/amino group metabolism: 1, 0
- ARG transport: 1, 0
- Threonine and Lysine Metabolism: 1, 0
- Citric Acid Cycle: 1, 0
- Fatty Acid Metabolism: 1, 0
- Fructose and mannose metabolism: 1, 1
- One carbon pool by folate: 1, 0
- Purine and Pyrimidine Biosynthesis: 1, 1
- Glyoxylate Metabolism: 1, 0
- TCA cycle: 1, 1
- Amino Acid Metabolism: 1, 0
- Alanine, aspartate and glutamate metabolism: 1, 0
- SUCC transport: 1, 0
- ATP-driven transport: 1, 0

Biomass reaction Biomass reaction: 0.000215957 10-Formyltetrahydrofolate + 0.497466 L-Alanine + 0.000215957 S-Adenosyl-L-methionine + 0.286451 L-Arginine + 0.233442 L-Asparagine + 0.233442 L-Aspartate + 52.4155 ATP + 0.00504062 Calcium + 0.00504062 Chloride + 0.000557809 Coenzyme A + 9.68419e-05 Co2+ + 0.129292 CTP + 0.000686609 Cu2+ + 0.0886878 L-Cysteine + 0.0253397 DATP + 0.0261638 DCTP + 0.0261638 DGTP + 0.0253397 DTTP + 0.000215957 Flavin adenine dinucleotide oxidized + 0.00650293 Fe2+ + 0.00756142 Fe3+ + 0.254849 L-Glutamine + 0.254849 L-Glutamate + 0.59329 Glycine + 0.208303 GTP + 47.0666 H2O + 0.0917461 L-Histidine + 0.281354 L-Isoleucine + 0.189029 Potassium + 0.436303 L-Leucine + 0.332324 L-Lysine + 0.148832 L-Methionine + 0.00840103 Magnesium + 0.000215957 5,10-Methylenetetrahydrofolate + 0.000669178 Mn2+ + 9.68419e-05 Menaquinol 8 + 0.00177318 Nicotinamide adenine dinucleotide + 0.000432883 Nicotinamide adenine dinucleotide phosphate + 0.179414 L-Phenylalanine + 0.214074 L-Proline + 0.000215957 Pyridoxal 5'-phosphate + 0.000215957 Riboflavin + 0.208977 L-Serine + 0.004201 Sulfate + 0.000215957 5,6,7,8-Tetrahydrofolate + 0.000215957 Thiamine diphosphate + 0.245675 L-Threonine + 0.0550478 L-Tryptophan + 0.133541 L-Tyrosine + 0.0968419 Undecaprenyl-diphospho-N-acetylmuramoyl-(N-acetylglucosamine)-L-ala-D-glu-meso-2,6-diaminopimeloyl-D-ala-D-ala + 0.139553 UTP + 0.409798 L-Valine + 0.000330231 Zinc => 52.2462 ADP + 52.2462 H+ + 52.242 Phosphate + 0.749462 Diphosphate